Organism: Jatropha curcas

Inferred computationally, by protein orthology, from the curated rice pathway; names of forms and residue numbers follow that pathway's proteins.

Steps:

Step 1. 4-coumaroyl-CoA+coumaroyl-CoA+malonyl-CoA->bis-noryangonin+coenzyme A+CO2
Equation: 4-coumaroyl-CoA + coumaroyl-CoA + Mal-CoA → bis-noryangonin + CO2 + CoA-SH
Takes place in: cytosol
Catalyst: Homologues of chalcone synthase (LOC_OS07G11440.1), acyltransferase activity, transferring groups other than amino-acyl groups (EC 2.3.1)
Where:
  Mal-CoA = malonyl-CoA(5-)
  CoA-SH = coenzyme A(4-)
  Homologues of chalcone synthase (LOC_OS07G11440.1) = any of JcCB0112391.10, JcCB0309841.10

Members (2): JcCB0112391.10, JcCB0309841.10

Pathway: Resveratrol biosynthesis
Plant Reactome R-JCU-1119630; GO: stilbene biosynthetic process (GO:0009811)

Parent pathway: Secondary metabolism